CTP biosynthesis via de novo pathway in Cephalotus follicularis

Class: Pyrimidine metabolism. Proteins placed by automatic annotation (unreviewed entries).

Sub-pathway: CTP from UDP
Step 2 of 2: CTP synthase (glutamine hydrolyzing) (EC 6.3.4.2). Genes: CFOL_v3_00557 (A0A1Q3AMQ9), CFOL_v3_08394 (A0A1Q3BAF3), CFOL_v3_13218 (A0A1Q3BNV4), CFOL_v3_23564 (A0A1Q3CJ16), CFOL_v3_35497 (A0A1Q3DI84)
  UTP + L-glutamine + ATP + H2O = CTP + L-glutamate + ADP + phosphate + 2 H(+) [RHEA:26426]

Not placed at a step:
Other members. Genes: CFOL_v3_02927 (A0A1Q3AUG2), CFOL_v3_07332 (A0A1Q3B7I9), CFOL_v3_17776 (A0A1Q3C266)
